External stimuli response > pathogen > effector-triggered immunity (ETI) network > TNL-mediated effector-triggered immunity > regulatory protein (ADR)
Panicum hallii, MapMan bin assignment (PLAZA 5.0)

Identifier: 26.9.2.1.2
Parent bin: External stimuli response > pathogen > effector-triggered immunity (ETI) network > TNL-mediated effector-triggered immunity

Genes assigned to this bin (1):
- Pahal.3G479100
